Pathway: Phosphotransferase system (PTS) - Planococcus donghaensis
KEGG pathway pdg02060
Organism: Planococcus donghaensis (Prokaryotes > Bacteria > Bacilli > Planococcus)
The steps and any description are KEGG's general ones. This genome's genes are matched to them by orthology.
Class: Environmental Information Processing > Membrane transport

## Interactions and regulation (reference wiring, genes placed by orthology)
BCM40_07680 [ptsI] activates BCM40_07685 [ptsH]/BCM40_13180 [ptsH] by phosphorylation.
BCM40_07685 [ptsH]/BCM40_13180 [ptsH] activates BCM40_13200 [nagE], BCM40_01260 [bglF]/BCM40_12825 [bglF], BCM40_07530 [cmtB]/BCM40_00415 [mtlA]/BCM40_07525 [mtlA], BCM40_12800 [mngA] and BCM40_00440 [ptsG] by phosphorylation.
BCM40_00440 [ptsG] is linked to D-Glucose 6-phosphate (relation type not given).
BCM40_13200 [nagE] is linked to N-Acetyl-D-glucosamine 6-phosphate (relation type not given).
BCM40_01260 [bglF]/BCM40_12825 [bglF] is linked to Arbutin 6-phosphate/Salicin 6-phosphate (relation type not given).
BCM40_12800 [mngA] is linked to 2-O-(6-Phospho-alpha-mannosyl)-D-glycerate (relation type not given).
BCM40_07530 [cmtB]/BCM40_00415 [mtlA]/BCM40_07525 [mtlA] is linked to D-Mannitol 1-phosphate (relation type not given).
BCM40_07685 [ptsH]/BCM40_13180 [ptsH] activates BCM40_07700 [fruA] by phosphorylation.
BCM40_07695 [fruK] is linked to beta-D-Fructose 1,6-bisphosphate (relation type not given).
N-Acetyl-D-glucosamine is linked to BCM40_13200 [nagE] (relation type not given).
D-Glucose/D-Glucoside is linked to BCM40_00440 [ptsG] (relation type not given).
Arbutin/Salicin is linked to BCM40_01260 [bglF]/BCM40_12825 [bglF] (relation type not given).
Mannitol is linked to BCM40_07530 [cmtB]/BCM40_00415 [mtlA]/BCM40_07525 [mtlA] (relation type not given).
2-O-(alpha-D-Mannosyl)-D-glycerate is linked to BCM40_12800 [mngA] (relation type not given).

## Genes
BCM40_07680: phosphoenolpyruvate--protein phosphotransferase [K08483; EC 2.7.3.9]
BCM40_07685: phosphocarrier protein HPr [K02784]
BCM40_13180: phosphocarrier protein HPr [K02784]
BCM40_00440: PTS glucose transporter subunit IICBA [K20118; EC 2.7.1.199]
BCM40_13200: PTS N-acetyl glucosamine transporter subunit IIABC [K02804; EC 2.7.1.193]
BCM40_01260: PTS beta-glucoside transporter subunit EIIBCA [K02757; EC 2.7.1.-]
BCM40_12825: PTS beta-glucoside transporter subunit EIIBCA [K02757; EC 2.7.1.-]
BCM40_07530: PTS mannitol transporter subunit IIA [K02798; EC 2.7.1.197]
BCM40_00415: PTS mannitol transporter subunit IICBA [K02800; EC 2.7.1.197]
BCM40_07525: PTS mannitol transporter subunit IIBC [K02800; EC 2.7.1.197]
BCM40_12800: PTS 2-O-a-mannosyl-D-glycerate transporter subunit IIABC [K11200; EC 2.7.1.195]
BCM40_07700: PTS fructose transporter subunit IIA [K02770; EC 2.7.1.202]
BCM40_07695: 1-phosphofructokinase [K00882; EC 2.7.1.56]
